Organism: Davidia involucrata
Source: MapMan bin assignment (PLAZA 5.0)

Genes assigned to this bin (3):
- Dinv37186
- Dinv34995
- Dinv33695

MapMan bin: Cell wall organisation > hemicellulose > arabinogalactan > biosynthesis > beta-1,6-glucuronosyltransferase
Identifier: 21.2.5.1.3
Parent bin: Cell wall organisation > hemicellulose > arabinogalactan > biosynthesis
